Purine metabolism in Eremothecium sinecaudum
Subsystem of ecModel_batch (Yeast-Species-GEMs, ec_Eremothecium_sinecaudum_GEM), a genome-scale metabolic model of Eremothecium sinecaudum. It holds 97 reactions and 45 genes.

1. adenosine kinase, EC 2.7.1.20
   adenosine + ATP -> ADP + AMP + H+  (cytoplasm)
   Genes: ADO1

2. adenosine monophosphate deaminase, EC 3.5.4.6
   AMP + H+ + H2O -> ammonium + IMP  (cytoplasm)
   Genes: AMD1

3. inosine monophosphate cyclohydrolase (reversible), EC 2.1.2.3, 3.5.4.10
   H2O + IMP -> phosphoribosyl-formamido-carboxamide  (cytoplasm)
   Genes: ADE16 or AW171_hschr63749

4. inosine monophosphate cyclohydrolase, EC 2.1.2.3, 3.5.4.10
   phosphoribosyl-formamido-carboxamide -> H2O + IMP  (cytoplasm)
   Genes: ADE16 or AW171_hschr63749

5. 5'-nucleotidase (IMP) (No1)
   H2O + IMP + 3.3347e-07 prot_A0A109V0L0 -> inosine + phosphate  (cytoplasm)
   Genes: ISN1

6. inosine phosphorylase (No1)
   inosine + phosphate + 2.3343e-06 prot_A0A0X8HTP1 -> alpha-D-ribose 1-phosphate(2-) + hypoxanthine  (cytoplasm)
   Genes: PNP1

7. phosphopentomutase, EC 5.4.2.2, 5.4.2.7
   alpha-D-ribose 1-phosphate(2-) -> ribose-5-phosphate  (cytoplasm)
   Genes: AW171_hschr2397 or PGM2 or PRM15

8. phosphoribosylpyrophosphate synthetase, EC 2.7.6.1
   ATP + ribose-5-phosphate -> AMP + H+ + PRPP  (cytoplasm)
   Genes: (PRS1 and PRS2) or (PRS1 and PRS3) or (PRS1 and AW171_hschr84684) or (PRS2 and PRS5) or (AW171_hschr84684 and PRS5)

9. adenine phosphoribosyltransferase, EC 2.4.2.7
   adenine + PRPP -> AMP + diphosphate  (cytoplasm)
   Genes: APT1

10. phosphoribosylpyrophosphate amidotransferase (No1)
   H2O + L-glutamine + PRPP + 9.7982e-05 prot_A0A0X8HV53 -> 5-phosphoribosylamine + diphosphate + L-glutamate  (cytoplasm)
   Genes: ADE4

11. phosphoribosylglycinamidine synthetase, EC 6.3.3.1, 6.3.4.13
   5-phosphoribosylamine + ATP + L-glycine -> 5-phospho-ribosyl-glycineamide + ADP + H+ + phosphate  (cytoplasm)
   Genes: ADE5,7

12. glycinamide ribotide transformylase, EC 2.1.2.2
   10-formyl-THF + 5-phospho-ribosyl-glycineamide -> 5'-phosphoribosyl-N-formylglycineamide + H+ + THF  (cytoplasm)
   Genes: ADE8

13. 5'-phosphoribosylformyl glycinamidine synthetase, EC 6.3.5.3
   5'-phosphoribosyl-N-formylglycineamide + ATP + H2O + L-glutamine -> 5'-phosphoribosyl-N-formylglycineamidine + ADP + H+ + L-glutamate + phosphate  (cytoplasm)
   Genes: ADE6

14. phopshoribosylaminoimidazole synthetase, EC 6.3.3.1, 6.3.4.13
   5'-phosphoribosyl-N-formylglycineamidine + ATP -> 5'-phosphoribosyl-5-aminoimidazole + ADP + 2 H+ + phosphate  (cytoplasm)
   Genes: ADE5,7

15. phosphoribosylaminoimidazole-carboxylase (No1)
   5'-phosphoribosyl-5-aminoimidazole + ATP + CO2 + H2O + 6.9444e-06 prot_A0A0X8HTR2 -> ADP + H+ + phosphate + phosphoribosyl-carboxy-aminoimidazole  (cytoplasm)
   Genes: ADE2

16. phosphoribosyl amino imidazolesuccinocarbozamide synthetase, EC 6.3.2.6
   ATP + L-aspartate + phosphoribosyl-carboxy-aminoimidazole -> 5'-phosphoribosyl-4-(N-succinocarboxamide)-5-aminoimidazole + ADP + H+ + phosphate  (cytoplasm)
   Genes: ADE1

17. adenylosuccinate lyase (AICAR), EC 4.3.2.2
   5'-phosphoribosyl-4-(N-succinocarboxamide)-5-aminoimidazole -> AICAR + fumarate  (cytoplasm)
   Genes: ADE13

18. phosphoribosylaminoimidazolecarboxamide formyltransferase, EC 2.1.2.3, 3.5.4.10
   10-formyl-THF + AICAR -> phosphoribosyl-formamido-carboxamide + THF  (cytoplasm)
   Genes: ADE16 or AW171_hschr63749

19. phosphoribosylaminoimidazolecarboxamide formyltransferase (reversible), EC 2.1.2.3, 3.5.4.10
   phosphoribosyl-formamido-carboxamide + THF -> 10-formyl-THF + AICAR  (cytoplasm)
   Genes: ADE16 or AW171_hschr63749

20. adenylosuccinate lyase (reversible), EC 4.3.2.2
   AMP + fumarate -> adenylo-succinate  (cytoplasm)
   Genes: ADE13

21. adenylosuccinate lyase, EC 4.3.2.2
   adenylo-succinate -> AMP + fumarate  (cytoplasm)
   Genes: ADE13

22. phosphopentomutase (reversible), EC 5.4.2.2, 5.4.2.7
   ribose-5-phosphate -> alpha-D-ribose 1-phosphate(2-)  (cytoplasm)
   Genes: AW171_hschr2397 or PGM2 or PRM15

23. guanosine phosphorylase (reversible) (No1)
   alpha-D-ribose 1-phosphate(2-) + guanine + 1.7581e-06 prot_A0A0X8HTP1 -> guanosine + phosphate  (cytoplasm)
   Genes: PNP1

24. guanosine phosphorylase (No1)
   guanosine + phosphate + 4.7081e-06 prot_A0A0X8HTP1 -> alpha-D-ribose 1-phosphate(2-) + guanine  (cytoplasm)
   Genes: PNP1

25. inosine phosphorylase (reversible) (No1)
   alpha-D-ribose 1-phosphate(2-) + hypoxanthine + 2.1872e-06 prot_A0A0X8HTP1 -> inosine + phosphate  (cytoplasm)
   Genes: PNP1

26. adenylosuccinate synthase (No1)
   GTP + IMP + L-aspartate + 5.0505e-05 prot_A0A109UXP3 -> adenylo-succinate + GDP + 2 H+ + phosphate  (cytoplasm)
   Genes: ADE12

27. IMP dehydrogenase (No1)
   H2O + IMP + NAD + 0.00011292 prot_A0A0X8HVE2 -> H+ + NADH + xanthosine-5-phosphate  (cytoplasm)

28. GMP synthase, EC 6.3.5.2
   ATP + H2O + L-glutamine + xanthosine-5-phosphate -> AMP + diphosphate + GMP + 2 H+ + L-glutamate  (cytoplasm)
   Genes: GUA1

29. guanylate kinase, EC 2.7.4.8
   ATP + GMP -> ADP + GDP  (cytoplasm)
   Genes: GUK1

30. guanylate kinase (GMP:dATP), EC 2.7.4.8
   dATP + GMP -> dADP + GDP  (cytoplasm)
   Genes: GUK1

31. guanylate kinase (GMP:dATP) (reversible), EC 2.7.4.8
   dADP + GDP -> dATP + GMP  (cytoplasm)
   Genes: GUK1

32. nucleoside diphosphate kinase (No1)
   ATP + dADP + 1.0522e-06 prot_A0A0X8HSU1 -> ADP + dATP  (cytoplasm)
   Genes: YNK1

33. adenylate cyclase, EC 4.6.1.1
   ATP -> 3',5'-cyclic AMP + diphosphate  (cytoplasm)
   Genes: CYR1

34. 3',5'-cyclic-nucleotide phosphodiesterase (arm)
   3',5'-cyclic AMP + H2O -> pmet_r_0033  (cytoplasm)
   Genes: PDE1 or PDE2

35. 3',5'-cyclic-nucleotide phosphodiesterase (No1)
   pmet_r_0033 + 1.3228e-05 prot_A0A120K1Q9 -> AMP + H+  (cytoplasm)
   Genes: PDE1

36. 3',5'-cyclic-nucleotide phosphodiesterase (No2)
   pmet_r_0033 + 1.3228e-05 prot_A0A120K266 -> AMP + H+  (cytoplasm)
   Genes: PDE2

37. ATP adenylyltransferase, EC 2.7.7.5, 2.7.7.53
   ADP + ATP + H+ -> P(1),P(4)-bis(5'-adenosyl) tetraphosphate + phosphate  (cytoplasm)
   Genes: AW171_hschr31320

38. ATP adenylyltransferase, EC 2.7.7.5, 2.7.7.53
   ADP + GTP + H+ -> P1-(5'-adenosyl),P4-(5'-guanosyl) tetraphosphate + phosphate  (cytoplasm)
   Genes: APA1

39. ATP adenylyltransferase, EC 2.7.7.5, 2.7.7.53
   GDP + GTP + H+ -> P(1),P(4)-bis(5'-guanosyl) tetraphosphate + phosphate  (cytoplasm)
   Genes: APA1

40. ATPase, cytosolic, EC 3.6.1.5, 3.6.3.6
   ATP [cytoplasm] + H2O [cytoplasm] -> ADP [cytoplasm] + H+ [extracellular] + phosphate [cytoplasm]
   Genes: YND1

41. nucleoside diphosphatase, EC 3.6.1.5
   ADP + H2O -> AMP + H+ + phosphate  (cytoplasm)
   Genes: YND1

42. nucleoside diphosphatase, EC 3.6.1.5
   GDP + H2O -> GMP + H+ + phosphate  (cytoplasm)
   Genes: YND1

43. nucleoside diphosphatase, EC 3.6.1.5
   H2O + UDP -> H+ + phosphate + UMP  (cytoplasm)
   Genes: YND1

44. nucleoside triphosphatase, EC 3.6.1.5
   GTP + H2O -> GDP + H+ + phosphate  (cytoplasm)
   Genes: FUN12 or DNM1 or YND1

45. sulfate adenylyltransferase, EC 2.7.7.4
   ATP + H+ + sulphate -> 5'-adenylyl sulfate + diphosphate  (cytoplasm)
   Genes: MET3

46. adenylyl-sulfate kinase (No1)
   5'-adenylyl sulfate + ATP + 6.3131e-05 prot_A0A120K112 -> 3'-phospho-5'-adenylyl sulfate + ADP + H+  (cytoplasm)
   Genes: MET14

47. sulfate adenylyltransferase (ADP), EC 2.7.7.5, 2.7.7.53
   ADP + H+ + sulphate -> 5'-adenylyl sulfate + phosphate  (cytoplasm)
   Genes: APA1

48. ureidoglycolate hydrolase, EC 4.3.2.3
   2 H+ + H2O + ureidoglycolic acid -> 2 ammonium + CO2 + glyoxylate  (cytoplasm)
   Genes: DAL3

49. 3',5'-cyclic-nucleotide phosphodiesterase (No1)
   3',5'-cyclic dAMP + H2O + 1.3228e-05 prot_A0A120K266 -> dAMP + H+  (cytoplasm)
   Genes: PDE2

50. 3',5'-cyclic-nucleotide phosphodiesterase (No1)
   3',5'-cyclic IMP + H2O + 1.3228e-05 prot_A0A120K266 -> H+ + IMP  (cytoplasm)
   Genes: PDE2

51. 3',5'-cyclic-nucleotide phosphodiesterase (No1)
   3',5'-cyclic GMP + H2O + 1.3228e-05 prot_A0A120K266 -> GMP + H+  (cytoplasm)
   Genes: PDE2

52. 3',5'-cyclic-nucleotide phosphodiesterase (No1)
   3',5'-cyclic CMP + H2O + 1.3228e-05 prot_A0A120K266 -> CMP + H+  (cytoplasm)
   Genes: PDE2

53. adenylate kinase (arm)
   AMP + ATP -> pmet_r_0148  (cytoplasm)
   Genes: FAP7 or ADK1

54. adenylate kinase (No1)
   pmet_r_0148 + 5.5556e-06 prot_A0A0X8HV61 -> 2 ADP  (cytoplasm)
   Genes: FAP7

55. adenylate kinase (No2)
   pmet_r_0148 + 5.5556e-06 prot_A0A0X8HWX9 -> 2 ADP  (cytoplasm)
   Genes: ADK1

56. nucleoside diphosphate kinase (No1)
   ATP + dTDP + 2.0886e-05 prot_A0A0X8HSU1 -> ADP + dTTP  (cytoplasm)
   Genes: YNK1

57. nucleoside diphosphate kinase (No1)
   ATP + GDP + 1.0522e-06 prot_A0A0X8HSU1 -> ADP + GTP  (cytoplasm)
   Genes: YNK1

58. nucleoside-diphosphate kinase (ATP:UDP) (No1)
   ATP + UDP + 1.0522e-06 prot_A0A0X8HSU1 -> ADP + UTP  (cytoplasm)
   Genes: YNK1

59. nucleoside triphosphatase, EC 3.6.1.5
   H2O + UTP -> H+ + phosphate + UDP  (cytoplasm)
   Genes: YND1

60. purine-nucleoside phosphorylase (No1)
   nicotinamide ribose + phosphate + 4.9603e-06 prot_A0A0X8HWF9 + 4.9603e-06 prot_A0A0X8HTP1 + 4.9603e-06 prot_A0A0X8HUE8 -> alpha-D-ribose 1-phosphate(2-) + H+ + nicotinamide  (cytoplasm)
   Genes: URH1 and MEU1 and PNP1

61. pyruvate kinase (No1)
   ADP + H+ + phosphoenolpyruvate + 1.1973e-06 prot_A0A0X8HT91 -> ATP + pyruvate  (cytoplasm)
   Genes: AW171_hschr52992

62. ribonucleotide reductase (arm)
   ADP + TRX1 -> pmet_r_0974  (cytoplasm)
   Genes: AW171_hschr31450 or RNR3 or RNR2

63. ribonucleotide reductase (No1)
   pmet_r_0974 + 0.00095785 prot_A0A109UY25 -> dADP + H2O + TRX1 disulphide  (cytoplasm)
   Genes: AW171_hschr31450

64. ribonucleotide reductase (No2)
   pmet_r_0974 + 0.00095785 prot_A0A0X8HWP4 -> dADP + H2O + TRX1 disulphide  (cytoplasm)
   Genes: RNR2

65. ribonucleotide reductase (arm)
   ADP + TRX1 -> pmet_r_0975  (nucleus)
   Genes: AW171_hschr31450 or RNR3 or RNR2

66. ribonucleotide reductase (No1)
   0.00095785 prot_A0A109UY25 [cytoplasm] + pmet_r_0975 [nucleus] -> dADP [nucleus] + H2O [nucleus] + TRX1 disulphide [nucleus]
   Genes: AW171_hschr31450

67. ribonucleotide reductase (No2)
   0.00095785 prot_A0A0X8HWP4 [cytoplasm] + pmet_r_0975 [nucleus] -> dADP [nucleus] + H2O [nucleus] + TRX1 disulphide [nucleus]
   Genes: RNR2

68. ribonucleotide reductase (arm)
   CDP + TRX1 -> pmet_r_0977  (nucleus)
   Genes: AW171_hschr31450 or RNR3 or RNR2

69. ribonucleotide reductase (No1)
   0.00095785 prot_A0A109UY25 [cytoplasm] + pmet_r_0977 [nucleus] -> dCDP [nucleus] + H2O [nucleus] + TRX1 disulphide [nucleus]
   Genes: AW171_hschr31450

70. ribonucleotide reductase (No2)
   0.00095785 prot_A0A0X8HWP4 [cytoplasm] + pmet_r_0977 [nucleus] -> dCDP [nucleus] + H2O [nucleus] + TRX1 disulphide [nucleus]
   Genes: RNR2

71. ribonucleotide reductase (arm)
   GDP + TRX1 -> pmet_r_0978  (cytoplasm)
   Genes: AW171_hschr31450 or RNR3 or RNR2

72. ribonucleotide reductase (No1)
   0.00095785 prot_A0A109UY25 + pmet_r_0978 -> dGDP + H2O + TRX1 disulphide  (cytoplasm)
   Genes: AW171_hschr31450

73. deoxyguanylate kinase (dGMP:ATP) (reversible), EC 2.7.4.8
   ADP + dGDP -> ATP + dGMP  (cytoplasm)
   Genes: GUK1

74. deoxyguanylate kinase (dGMP:ATP), EC 2.7.4.8
   ATP + dGMP -> ADP + dGDP  (cytoplasm)
   Genes: GUK1

75. nucleoside diphosphate kinase (No1)
   ATP + dGDP + 1.0522e-06 prot_A0A0X8HSU1 -> ADP + dGTP  (cytoplasm)
   Genes: YNK1

76. ribonucleotide reductase (No2)
   0.00095785 prot_A0A0X8HWP4 + pmet_r_0978 -> dGDP + H2O + TRX1 disulphide  (cytoplasm)
   Genes: RNR2

77. ribonucleotide reductase (arm)
   GDP + TRX1 -> pmet_r_0979  (nucleus)
   Genes: AW171_hschr31450 or RNR3 or RNR2

78. ribonucleotide reductase (No1)
   0.00095785 prot_A0A109UY25 [cytoplasm] + pmet_r_0979 [nucleus] -> dGDP [nucleus] + H2O [nucleus] + TRX1 disulphide [nucleus]
   Genes: AW171_hschr31450

79. ribonucleotide reductase (No2)
   0.00095785 prot_A0A0X8HWP4 [cytoplasm] + pmet_r_0979 [nucleus] -> dGDP [nucleus] + H2O [nucleus] + TRX1 disulphide [nucleus]
   Genes: RNR2

80. nucleoside diphosphatase, EC 3.6.1.5
   CDP + H2O -> CMP + H+ + phosphate  (cytoplasm)
   Genes: YND1

81. nucleoside diphosphatase, EC 3.6.1.5
   H2O + IDP -> H+ + IMP + phosphate  (cytoplasm)
   Genes: YND1

82. nucleoside triphosphatase, EC 3.6.1.5
   CTP + H2O -> CDP + H+ + phosphate  (cytoplasm)
   Genes: YND1

83. nucleoside diphosphate kinase (No1)
   ATP + CDP + 1.0522e-06 prot_A0A0X8HSU1 -> ADP + CTP  (cytoplasm)
   Genes: YNK1

84. ribonucleotide reductase (arm)
   CDP + TRX1 -> pmet_r_0976  (cytoplasm)
   Genes: AW171_hschr31450 or RNR3 or RNR2

85. ribonucleotide reductase (No1)
   0.00095785 prot_A0A109UY25 + pmet_r_0976 -> dCDP + H2O + TRX1 disulphide  (cytoplasm)
   Genes: AW171_hschr31450

86. nucleoside diphosphate kinase (No1)
   ATP + dCDP + 1.0522e-06 prot_A0A0X8HSU1 -> ADP + dCTP  (cytoplasm)
   Genes: YNK1

87. ribonucleotide reductase (No2)
   0.00095785 prot_A0A0X8HWP4 + pmet_r_0976 -> dCDP + H2O + TRX1 disulphide  (cytoplasm)
   Genes: RNR2

88. nucleoside triphosphatase, EC 3.6.1.5
   H2O + ITP -> H+ + IDP + phosphate  (cytoplasm)
   Genes: YND1

89. nucleoside diphosphate kinase (No1)
   ATP + IDP + 1.0522e-06 prot_A0A0X8HSU1 -> ADP + ITP  (cytoplasm)
   Genes: YNK1

90. phosphoglucomutase, EC 5.4.2.2
   D-glucose 6-phosphate -> D-glucose 1-phosphate  (cytoplasm)
   Genes: PGM2 or AW171_hschr2397

91. phosphoglucomutase (reversible), EC 5.4.2.2
   D-glucose 1-phosphate -> D-glucose 6-phosphate  (cytoplasm)
   Genes: PGM2 or AW171_hschr2397

92. nucleoside diphosphate kinase (No1)
   ATP + dIDP + 1.0522e-06 prot_A0A0X8HSU1 -> ADP + dITP  (cytoplasm)
   Genes: YNK1

93. nucleoside diphosphate kinase (reversible) (No1)
   ADP + dITP + 2.0886e-05 prot_A0A0X8HSU1 -> ATP + dIDP  (cytoplasm)
   Genes: YNK1

94. nucleoside diphosphate kinase (No1)
   ATP + dUDP + 1.0522e-06 prot_A0A0X8HSU1 -> ADP + dUTP  (cytoplasm)
   Genes: YNK1

95. nucleoside diphosphate kinase (reversible) (No1)
   ADP + dUTP + 2.0886e-05 prot_A0A0X8HSU1 -> ATP + dUDP  (cytoplasm)
   Genes: YNK1

96. guanosine phosphorylase (No1)
   guanosine [mitochondrion] + phosphate [mitochondrion] + 4.7081e-06 prot_A0A0X8HTP1 [cytoplasm] -> alpha-D-ribose 1-phosphate(2-) [mitochondrion] + guanine [mitochondrion]
   Genes: PNP1

97. guanosine phosphorylase (reversible) (No1)
   alpha-D-ribose 1-phosphate(2-) [mitochondrion] + guanine [mitochondrion] + 1.7581e-06 prot_A0A0X8HTP1 [cytoplasm] -> guanosine [mitochondrion] + phosphate [mitochondrion]
   Genes: PNP1